Protein translocation > chloroplast > inner envelope TIC translocation system > AAA-ATPase motor complex > FtsH12-FtsHi subcomplex > component FtsH12
Erigeron canadensis, MapMan bin assignment (PLAZA 5.0)

Identifier: 23.1.3.4.1.1
Parent bin: Protein translocation > chloroplast > inner envelope TIC translocation system > AAA-ATPase motor complex > FtsH12-FtsHi subcomplex

Genes assigned to this bin (1):
- ECA240G0620
